One subsystem of Gut microbiome atlas model msp_0363, a genome-scale metabolic model of Bacteroides cutis (metagenomic species pangenome msp_0363): 4 reactions.
The model file names no subsystems; reactions are grouped by the subsystem or pathway that their identifiers have in BiGG, VMH, KEGG or MetaCyc, so a group may be only a fragment of its pathway.

- H2O + S-Formylglutathione -> GSH + Formate + H+ in the cytosol. S-Formylglutathione hydrolase (EC 3.1.2.12), no gene assigned.
- ATP + D-fructose-6-phosphate -> ADP + D-fructose-1,6-bisphosphate in the cytosol. ATP:D-fructose-6-phosphate 1-phosphotransferase (EC 2.7.1.11), no gene assigned.
- H2O + D-fructose-1,6-bisphosphate -> Phosphate + H+ + D-fructose-6-phosphate in the cytosol. D-Fructose-1,6-bisphosphate 1-phosphohydrolase (EC 3.1.3.11), no gene assigned.
- D-fructose-1,6-bisphosphate <-> Glycerone-phosphate + Glyceraldehyde3-phosphate in the cytosol. D-Fructose-1,6-bisphosphate D-glyceraldehyde-3-phosphate-lyase (EC 4.1.2.13), no gene assigned.

Subsystem: Methane metabolism